FAD biosynthesis in Thermodesulforhabdus norvegica

Class: Cofactor biosynthesis. Proteins placed by automatic annotation (unreviewed entries).

Sub-pathway: FAD from FMN
Step 1 of 1: FAD synthase (EC 2.7.7.2); riboflavin kinase (EC 2.7.1.26). Genes: SAMN05660836_00900 (A0A1I4SDB4)
  FMN + ATP + H(+) = FAD + diphosphate [RHEA:17237]
  riboflavin + ATP = FMN + ADP + H(+) [RHEA:14357]
